A KEGG organism pathway
Organism: Corynebacterium casei (Prokaryotes > Bacteria > Actinomycetota > Corynebacterium)
Derived from the reference map by orthology, which does not show that the pathway is active here.

## Reactions
  UDP-N-acetyl-alpha-D-glucosamine => UDP-N-acetyl-3-(1-carboxyvinyl)-D-glucosamine. Phosphoenolpyruvate + UDP-N-acetyl-alpha-D-glucosamine <=> UDP-N-acetyl-3-(1-carboxyvinyl)-D-glucosamine + Orthophosphate (R00660, EC 2.5.1.7). Catalysed by UDP-N-acetylglucosamine 1-carboxyvinyltransferase: CCASEI_12040.
  UDP-N-acetyl-3-(1-carboxyvinyl)-D-glucosamine => UDP-N-acetylmuramate. UDP-N-acetylmuramate + NAD+ <=> UDP-N-acetyl-3-(1-carboxyvinyl)-D-glucosamine + NADH + H+ (R03191, EC 1.3.1.98). Catalysed by UDP-N-acetylmuramate dehydrogenase: murB (CCASEI_02160).
  UDP-N-acetylmuramate => UDP-N-acetylmuramoyl-L-alanine. ATP + UDP-N-acetylmuramate + L-Alanine <=> ADP + Orthophosphate + UDP-N-acetylmuramoyl-L-alanine (R03193, EC 6.3.2.8). Catalysed by UDP-N-acetylmuramate--alanine ligase: murC (CCASEI_05515).
  UDP-N-acetylmuramoyl-L-alanine => UDP-N-acetylmuramoyl-L-alanyl-D-glutamate. ATP + UDP-N-acetylmuramoyl-L-alanine + D-Glutamate <=> ADP + Orthophosphate + UDP-N-acetylmuramoyl-L-alanyl-D-glutamate (R02783, EC 6.3.2.9). Catalysed by UDP-N-acetylmuramoylalanine--D-glutamate ligase: murD (CCASEI_05500).
  UDP-N-acetylmuramoyl-L-alanyl-gamma-D-glutamyl-L-lysine + D-Alanyl-D-alanine => UDPMurNAc(oyl-L-Ala-D-gamma-Glu-L-Lys-D-Ala-D-Ala). ATP + UDP-N-acetylmuramoyl-L-alanyl-gamma-D-glutamyl-L-lysine + D-Alanyl-D-alanine <=> ADP + Orthophosphate + UDPMurNAc(oyl-L-Ala-D-gamma-Glu-L-Lys-D-Ala-D-Ala) (R04573, EC 6.3.2.10). Catalysed by UDP-N-acetylmuramoyl-tripeptide--D-alanyl-D-alanine ligase: CCASEI_05490.
  UDPMurNAc(oyl-L-Ala-D-gamma-Glu-L-Lys-D-Ala-D-Ala) + di-trans,poly-cis-Undecaprenyl phosphate => MurAc(oyl-L-Ala-D-gamma-Glu-L-Lys-D-Ala-D-Ala)-diphospho-undecaprenol. UDPMurNAc(oyl-L-Ala-D-gamma-Glu-L-Lys-D-Ala-D-Ala) + di-trans,poly-cis-Undecaprenyl phosphate <=> UMP + MurAc(oyl-L-Ala-D-gamma-Glu-L-Lys-D-Ala-D-Ala)-diphospho-undecaprenol (R05629, EC 2.7.8.13). Catalysed by phospho-N-acetylmuramoyl-pentapeptide-transferase: mraY (CCASEI_05495).
  MurAc(oyl-L-Ala-D-gamma-Glu-L-Lys-D-Ala-D-Ala)-diphospho-undecaprenol => Undecaprenyl-diphospho-N-acetylmuramoyl-(N-acetylglucosamine)-L-alanyl-gamma-D-glutamyl-L-lysyl-D-alanyl-D-alanine. MurAc(oyl-L-Ala-D-gamma-Glu-L-Lys-D-Ala-D-Ala)-diphospho-undecaprenol + UDP-N-acetyl-alpha-D-glucosamine <=> Undecaprenyl-diphospho-N-acetylmuramoyl-(N-acetylglucosamine)-L-alanyl-gamma-D-glutamyl-L-lysyl-D-alanyl-D-alanine + UDP (R05662, EC 2.4.1.227). Catalysed by UDP-N-acetylglucosamine--N-acetylmuramyl-(pentapeptide) pyrophosphoryl-undecaprenol N-acetylglucosamine transferase: murG (CCASEI_05510).
  Undecaprenyl-diphospho-N-acetylmuramoyl-(N-acetylglucosamine)-L-alanyl-gamma-D-glutamyl-L-lysyl-D-alanyl-D-alanine => Undecaprenyl-diphospho-N-acetylmuramoyl-(N-acetylglucosamine)-L-alanyl-D-isoglutaminyl-L-lysyl-D-alanyl-D-alanine. ATP + Undecaprenyl-diphospho-N-acetylmuramoyl-(N-acetylglucosamine)-L-alanyl-gamma-D-glutamyl-L-lysyl-D-alanyl-D-alanine + Ammonia <=> ADP + Orthophosphate + Undecaprenyl-diphospho-N-acetylmuramoyl-(N-acetylglucosamine)-L-alanyl-D-isoglutaminyl-L-lysyl-D-alanyl-D-alanine (R05030, EC 6.3.5.13). Catalysed by lipid II isoglutaminyl synthase (glutamine-hydrolysing): CCASEI_01700; lipid II isoglutaminyl synthase (glutamine-hydrolysing): CCASEI_01695.
  UDP-N-acetylmuramoyl-L-alanyl-D-glutamate => UDP-N-acetylmuramoyl-L-alanyl-gamma-D-glutamyl-meso-2,6-diaminopimelate. ATP + UDP-N-acetylmuramoyl-L-alanyl-D-glutamate + meso-2,6-Diaminoheptanedioate <=> ADP + Orthophosphate + UDP-N-acetylmuramoyl-L-alanyl-gamma-D-glutamyl-meso-2,6-diaminopimelate (R02788, EC 6.3.2.13). Catalysed by UDP-N-acetylmuramoyl-L-alanyl-D-glutamate--2,6-diaminopimelate ligase: murE (CCASEI_05485).
  UDP-N-acetylmuramoyl-L-alanyl-gamma-D-glutamyl-meso-2,6-diaminopimelate + D-Alanyl-D-alanine => UDP-N-acetylmuramoyl-L-alanyl-D-glutamyl-6-carboxy-L-lysyl-D-alanyl-D-alanine. ATP + UDP-N-acetylmuramoyl-L-alanyl-gamma-D-glutamyl-meso-2,6-diaminopimelate + D-Alanyl-D-alanine <=> ADP + Orthophosphate + UDP-N-acetylmuramoyl-L-alanyl-D-glutamyl-6-carboxy-L-lysyl-D-alanyl-D-alanine (R04617, EC 6.3.2.10). Catalysed by UDP-N-acetylmuramoyl-tripeptide--D-alanyl-D-alanine ligase: CCASEI_05490.
  UDP-N-acetylmuramoyl-L-alanyl-D-glutamyl-6-carboxy-L-lysyl-D-alanyl-D-alanine + di-trans,poly-cis-Undecaprenyl phosphate => Undecaprenyl-diphospho-N-acetylmuramoyl-L-alanyl-D-glutamyl-meso-2,6-diaminopimeloyl-D-alanyl-D-alanine. UDP-N-acetylmuramoyl-L-alanyl-D-glutamyl-6-carboxy-L-lysyl-D-alanyl-D-alanine + di-trans,poly-cis-Undecaprenyl phosphate <=> UMP + Undecaprenyl-diphospho-N-acetylmuramoyl-L-alanyl-D-glutamyl-meso-2,6-diaminopimeloyl-D-alanyl-D-alanine (R05630, EC 2.7.8.13). Catalysed by phospho-N-acetylmuramoyl-pentapeptide-transferase: mraY.
  Undecaprenyl-diphospho-N-acetylmuramoyl-L-alanyl-D-glutamyl-meso-2,6-diaminopimeloyl-D-alanyl-D-alanine => Undecaprenyl-diphospho-N-acetylmuramoyl-(N-acetylglucosamine)-L-alanyl-D-glutamyl-meso-2,6-diaminopimeloyl-D-alanyl-D-alanine. Undecaprenyl-diphospho-N-acetylmuramoyl-L-alanyl-D-glutamyl-meso-2,6-diaminopimeloyl-D-alanyl-D-alanine + UDP-N-acetyl-alpha-D-glucosamine <=> Undecaprenyl-diphospho-N-acetylmuramoyl-(N-acetylglucosamine)-L-alanyl-D-glutamyl-meso-2,6-diaminopimeloyl-D-alanyl-D-alanine + UDP (R05032, EC 2.4.1.227). Catalysed by UDP-N-acetylglucosamine--N-acetylmuramyl-(pentapeptide) pyrophosphoryl-undecaprenol N-acetylglucosamine transferase: murG.
  UDP-N-acetyl-3-(1-carboxyvinyl)-D-glucosamine => UDP-N-acetylmuramate. UDP-N-acetylmuramate + NADP+ <=> UDP-N-acetyl-3-(1-carboxyvinyl)-D-glucosamine + NADPH + H+ (R03192, EC 1.3.1.98). Catalysed by UDP-N-acetylmuramate dehydrogenase: murB.
  D-Alanine <=> D-Alanyl-D-alanine. ATP + 2 D-Alanine <=> ADP + Orthophosphate + D-Alanyl-D-alanine (R01150, EC 6.3.2.4). Catalysed by D-alanine-D-alanine ligase: CCASEI_08035.
  trans,trans-Farnesyl diphosphate => di-trans,poly-cis-Undecaprenyl diphosphate. trans,trans-Farnesyl diphosphate + 8 Isopentenyl diphosphate <=> di-trans,poly-cis-Undecaprenyl diphosphate + 8 Diphosphate (R06447, EC 2.5.1.31). Catalysed by undecaprenyl diphosphate synthase: CCASEI_04645.
  di-trans,poly-cis-Undecaprenyl diphosphate => di-trans,poly-cis-Undecaprenyl phosphate. di-trans,poly-cis-Undecaprenyl diphosphate + H2O <=> di-trans,poly-cis-Undecaprenyl phosphate + Orthophosphate (R05627, EC 3.6.1.27). Catalysed by undecaprenyl-diphosphatase: CCASEI_07280; undecaprenyl-diphosphatase: CCASEI_03170.

## Other genes on the map
  CCASEI_05480: penicillin-binding protein [K03587; EC 3.4.16.4]
  CCASEI_00800: penicillin-binding protein 2 [K05364]
  CCASEI_03405: D-alanyl-D-alanine carboxypeptidase [K07258; EC 3.4.16.4]
  CCASEI_12605: D-alanyl-D-alanine carboxypeptidase [K07259; EC 3.4.16.4, 3.4.21.-]

## Compounds on the reference map, across all species
UDP-N-acetyl-alpha-D-glucosamine; D-Alanine; trans,trans-Farnesyl diphosphate; UDP-N-acetylmuramoyl-L-alanyl-D-glutamate; D-Alanyl-D-alanine; UDP-N-acetylmuramate; UDP-N-acetylmuramoyl-L-alanine; di-trans,poly-cis-Undecaprenyl diphosphate; UDP-N-acetyl-3-(1-carboxyvinyl)-D-glucosamine; UDPMurNAc(oyl-L-Ala-D-gamma-Glu-L-Lys-D-Ala-D-Ala); MurAc(oyl-L-Ala-D-gamma-Glu-L-Lys-D-Ala-D-Ala)-diphospho-undecaprenol; UDP-N-acetylmuramoyl-L-alanyl-gamma-D-glutamyl-meso-2,6-diaminopimelate; UDP-N-acetylmuramoyl-L-alanyl-D-glutamyl-6-carboxy-L-lysyl-D-alanyl-D-alanine; UDP-N-acetylmuramoyl-L-alanyl-gamma-D-glutamyl-L-lysine; Undecaprenyl-diphospho-N-acetylmuramoyl-(N-acetylglucosamine)-L-alanyl-gamma-D-glutamyl-L-lysyl-D-alanyl-D-alanine; Undecaprenyl-diphospho-N-acetylmuramoyl-(N-acetylglucosamine)-L-alanyl-D-isoglutaminyl-L-lysyl-D-alanyl-D-alanine; Undecaprenyl-diphospho-N-acetylmuramoyl-(N-acetylglucosamine)-L-alanyl-D-isoglutaminyl-L-lysyl-(glycyl)5-D-alanyl-D-alanine; Crosslinked peptidoglycan; Undecaprenyl-diphospho-N-acetylmuramoyl-L-alanyl-D-glutamyl-meso-2,6-diaminopimeloyl-D-alanyl-D-alanine; Undecaprenyl-diphospho-N-acetylmuramoyl-(N-acetylglucosamine)-L-alanyl-D-glutamyl-meso-2,6-diaminopimeloyl-D-alanyl-D-alanine; Undecaprenyl-diphospho-N-acetylmuramoyl-(N-acetylglucosamine)-L-alanyl-D-isoglutaminyl-L-lysyl-(glycyl)-D-alanyl-D-alanine; Undecaprenyl-diphospho-N-acetylmuramoyl-(N-acetylglucosamine)-L-alanyl-D-isoglutaminyl-L-lysyl-(glycyl)3-D-alanyl-D-alanine; Undecaprenyl-diphospho-N-acetylmuramoyl-(N-acetylglucosamine)-L-alanyl-gamma-D-glutamyl-L-lysyl-(L-alanyl-L-alanyl)-D-alanyl-D-alanine; Undecaprenyl-diphospho-N-acetylmuramoyl-(N-acetylglucosamine)-L-alanyl-gamma-D-glutamyl-L-lysyl-(L-alanyl)-D-alanyl-D-alanine; di-trans,poly-cis-Undecaprenyl phosphate; di-trans,poly-cis-Undecaprenol; UDP-N-acetyl-alpha-D-muramoyl-L-alanyl-L-glutamate

Name of this pathway: Peptidoglycan biosynthesis - Corynebacterium casei
KEGG pathway ccg00550
Class: Metabolism > Glycan biosynthesis and metabolism

Peptidoglycan is a macromolecule made of long aminosugar strands cross-linked by short peptides. It forms the cell wall in bacteria surrounding the cytoplasmic membrane. The glycan strands are typically comprised of repeating N-acetylglucosamine (GlcNAc) and N-acetylmuramic acid (MurNAc) disaccharides. Each MurNAc is linked to a peptide of three to five amino acid residues. Disaccharide subunits are first assembled on the cytoplasmic side of the bacterial membrane on a polyisoprenoid anchor (lipid I and II). Polymerization of disaccharide subunits by transglycosylases and cross-linking of glycan strands by transpeptidases occur on the other side of the membrane. Bacterial cell wall biosynthesis inhibitors form a major class of antibiotics.

## Related pathways
  D-Amino acid metabolism; Amino sugar and nucleotide sugar metabolism; Terpenoid backbone biosynthesis
